Organism: Zea mays ver5

Inferred computationally, by protein orthology, from the curated rice pathway; names of forms and residue numbers follow that pathway's proteins.

Steps, following the curated links (steps without a link are placed after those that make their inputs):

1. Formation of GINS complex
Inputs: Zm00001eb065860 + Zm00001eb331580 + Homologues of PSF3 + Zm00001eb108600
Outputs: GINS complex
Takes place in: nucleoplasm
Where:
  Homologues of PSF3 = any of Zm00001eb412290, Zm00001eb198650
  GINS complex = complex of Zm00001eb065860, Zm00001eb331580, Homologues of PSF3, Zm00001eb108600
Followed by: step 2

2. Recruitment of multiple proteins at replication fork
Inputs: Zm00001eb405460 + GINS complex + MCM2-7 + Replication Fork
Outputs: Unwinding complex at replication fork
Takes place in: nucleoplasm
Where:
  MCM2-7 = complex of Zm00001eb169610, Homologues of MCM3, Homologues of MCM4, Zm00001eb257900, Homologues of MCM6, Homologues of MCM7
  Homologues of MCM3 = any of Zm00001eb351990, Zm00001eb290510
  Homologues of MCM4 = any of Zm00001eb162700, Zm00001eb342080
  Homologues of MCM6 = any of Zm00001eb284360, Zm00001eb350340
  Homologues of MCM7 = any of Zm00001eb028400, Zm00001eb137000
  Unwinding complex at replication fork = complex of Replication Fork, Zm00001eb405460, GINS complex, MCM2-7

3. Synthesis of 6-10 nucelotide RNA primer at origin
Inputs: DNA polymerase alpha:primase:POLE:origin complex + NTP
Outputs: POLE + RNA primer:origin duplex:DNA polymerase alpha:primase complex
Takes place in: nucleoplasm
Catalysed by: DNA polymerase alpha:primase:POLE:origin complex, DNA-directed RNA polymerase activity (EC 2.7.7.6)
Where:
  DNA polymerase alpha:primase:POLE:origin complex = complex of Zm00001eb146610, Zm00001eb409930, Homologues of POLA3, Ghost homologue of POLA4, 2 Ghost homologue of POLE1, Ghost homologue of POLE2, Zm00001eb037700, origin of replication
  Homologues of POLA3 = any of Zm00001eb407100, Zm00001eb421110
  NTP = any of ATP, CTP, GTP, UTP
  POLE = complex of Ghost homologue of POLE1, Zm00001eb037700
  RNA primer:origin duplex:DNA polymerase alpha:primase complex = complex of RNA primer, origin of replication, DNA polymerase alpha:primase
  DNA polymerase alpha:primase = complex of Zm00001eb146610, Zm00001eb409930, Homologues of POLA3, Ghost homologue of POLA4
Follows, from another pathway: Binding of DNA polymerase alpha:primase at origin
Followed by: step 4

4. Synthesis of 20 nucelotide primer at origin
Inputs: RNA primer:origin duplex:DNA polymerase alpha:primase complex + dATP + dCTP + dGTP + dTTP
Outputs: RNA primer:origin duplex:DNA primer
Takes place in: nucleoplasm
Catalysed by: DNA polymerase alpha:primase, DNA-directed DNA polymerase activity (EC 2.7.7.7)
Where:
  RNA primer:origin duplex:DNA primer = complex of DNA primer, RNA primer:origin duplex:DNA polymerase alpha:primase complex
Leads on, in another pathway, to: Binding of RFC

5. MCM2-7 mediated fork unwinding
Inputs: Replication Fork
Outputs: Unwound Replication Fork
Takes place in: nucleoplasm
Catalysed by: MCM2-7, helicase activity
Follows, from another pathway: Loading of MCM2-7
Leads on, in another pathway, to: Leading strand synthesis; Lagging strand synthesis

Participating genes (21): Zm00001eb028400, Zm00001eb037700, Zm00001eb065860, Zm00001eb108600, Zm00001eb137000, Zm00001eb146610, Zm00001eb162700, Zm00001eb169610, Zm00001eb198650, Zm00001eb257900, Zm00001eb284360, Zm00001eb290510, Zm00001eb331580, Zm00001eb342080, Zm00001eb350340, Zm00001eb351990, Zm00001eb405460, Zm00001eb407100, Zm00001eb409930, Zm00001eb412290, Zm00001eb421110

Name of the pathway: DNA replication Initiation
Plant Reactome R-ZMY-9675824; GO: DNA replication initiation (GO:0006270)

Parent pathway: Synthesis of DNA